Regulon: L484_022662 targets
Species: Morus notabilis
Database: PlantRegMap
Method: promoter motif matches that lie in conserved elements or pass the FunTFBS conservation filter

Targets with a functional binding site (FunTFBS) (40):
L484_000994, L484_001997, L484_004831, L484_005486, L484_005500, L484_005504, L484_005872, L484_008065, L484_010130, L484_011999, L484_014007, L484_014085, L484_014559, L484_014853, L484_014995, L484_015854, L484_016110, L484_016237, L484_016988, L484_017028, L484_017645, L484_018190, L484_018334, L484_020081, L484_021647,
L484_021881, L484_022049, L484_022235, L484_022290, L484_022636, L484_023231, L484_023679, L484_024040, L484_025230, L484_025279, L484_025354, L484_025368, L484_025498, L484_026274, L484_027185

Targets with a motif in a conserved element (190):
L484_002404, L484_006259, L484_026213, L484_008934, L484_026661, L484_018851, L484_015680, L484_007003, L484_001481, L484_022033, L484_015172, L484_016038, L484_009637, Chalcone, L484_016715, L484_016561, L484_007644, L484_015178, L484_020324, L484_005759, L484_015307, L484_024878, L484_010798, L484_025466, L484_015487,
L484_023770, L484_015308, L484_002195, L484_002813, L484_012237, L484_025863, L484_003526, L484_009174, L484_002450, L484_014469, L484_013420, L484_025296, L484_018100, L484_003888, L484_027648, L484_025811, L484_005813, L484_024113, L484_016312, L484_004686, Flavin-containing, L484_011742, L484_021220, L484_027608, L484_001891,
L484_015769, L484_009588, L484_018046, L484_014649, L484_008323, L484_000794, L484_028047, L484_013778, L484_010370, L484_011947, L484_027567, L484_022088, L484_018798, hypothetical, L484_013373, L484_013171, L484_019441, L484_027430, L484_017647, L484_008262, L484_012405, L484_027688, L484_020852, L484_002050, L484_018210,
L484_011157, L484_020938, L484_020792, L484_008929, L484_008171, L484_027480, L484_020016, L484_010824, L484_022498, L484_026889, L484_020528, L484_025691, L484_001852, L484_008293, L484_007158, L484_003978, L484_005235, MATE, L484_019038, L484_017345, L484_024329, Cytochrome, L484_024341, L484_021786, L484_021030,
L484_014105, L484_021774, L484_022856, L484_012895, L484_014543, L484_025027, L484_027609, L484_011544, L484_023301, L484_017646, L484_008298, L484_025829, L484_011736, L484_003454, L484_008749, L484_008902, L484_020478, L484_021865, L484_025422, L484_014437, L484_018295, L484_022312, L484_001578, L484_016915, L484_003825,
Hydroxycinnamoyl-Coenzyme, L484_003644, L484_004090, L484_002330, L484_025169, L484_006490, L484_022380, L484_027812, L484_007004, L484_014471, L484_014592, L484_017781, L484_023836, L484_011864, L484_022156, L484_013312, L484_017725, L484_014180, L484_014239, L484_010975, L484_016453, L484_011158, L484_004345, L484_013189, L484_022656,
L484_012403, L484_014470, L484_022837, L484_021902, L484_018275, L484_002247, L484_011552, L484_006508, L484_011901, L484_022210, L484_025327, L484_006321, L484_025736, L484_005158, L484_008927, L484_018722, L484_010333, MADS-box, L484_019016, L484_012363, L484_002719, L484_022991, L484_027977, L484_014838, L484_024574,
L484_012561, L484_001892, L484_003639, L484_018024, L484_027262, L484_022437, L484_001377, L484_003687, L484_024891, L484_012158, L484_019321, L484_013521, L484_002884, L484_011869, L484_019012
